Organism: Chlamydomonas reinhardtii
Source: MapMan bin assignment (MapMan 3, JGI v5.5)

CCAAT box binding factor family, DR1" (1):
CHLRE_17g739450v5

CCAAT box binding factor family, HAP3" (1):
- CHLRE_02g079200v5 (uncharacterized protein)

CCAAT box binding factor family, HAP5" (1):
CHLRE_12g556400v5

MapMan bin: "DNA > synthesis/chromatin structure > histone;RNA > regulation of transcription
Parent bin: "DNA > synthesis/chromatin structure > histone;RNA
Child terms with annotated genes: "DNA > synthesis/chromatin structure > histone;RNA > regulation of transcription > CCAAT box binding factor family, DR1" (1); "DNA > synthesis/chromatin structure > histone;RNA > regulation of transcription > CCAAT box binding factor family, HAP3" (1); "DNA > synthesis/chromatin structure > histone;RNA > regulation of transcription > CCAAT box binding factor family, HAP5" (1)
